One subsystem of Vibrio_splendidus_S52_bc47_testmultiplegenomes (TheMEMOLab/SalmonMicrobialGenomeAtlas_SMGA), a genome-scale metabolic model of Vibrio splendidus: 4 reactions and 4 genes.

1. Adenine Phosphoribosyltransferase, EC 2.4.2.7, 2.4.2.8
   Adenine + 5-Phospho-alpha-D-ribose 1-diphosphate => AMP + Diphosphate  (cytosol)
   Genes: Vibrio_splendidus_S52_bc47__testmultiplegenomes.RAST.CDS.1958

2. Guanine Phosphoribosyltransferase, EC 2.4.2.22, 2.4.2.7, 2.4.2.8
   Guanine + 5-Phospho-alpha-D-ribose 1-diphosphate => GMP + Diphosphate  (cytosol)
   Genes: Vibrio_splendidus_S52_bc47__testmultiplegenomes.RAST.CDS.1582 or Vibrio_splendidus_S52_bc47__testmultiplegenomes.RAST.CDS.1725

3. Hypoxanthine Phosphoribosyltransferase (Hypoxanthine), EC 2.4.2.8
   Hypoxanthine + 5-Phospho-alpha-D-ribose 1-diphosphate => IMP + Diphosphate  (cytosol)
   Genes: Vibrio_splendidus_S52_bc47__testmultiplegenomes.RAST.CDS.1582

4. uracil phosphoribosyltransferase, EC 2.4.2.9
   5-Phospho-alpha-D-ribose 1-diphosphate + uracil => Diphosphate + UMP  (cytosol)
   Genes: Vibrio_splendidus_S52_bc47__testmultiplegenomes.RAST.CDS.1828

Subsystem: Nucleotide salvage pathway